Organism: Gossypium hirsutum
Source: MapMan bin assignment (PLAZA 5.0)

ALA-ALIS flippase complex (45):
Gohir.A01G142401, Gohir.A01G142500, Gohir.A02G002900, Gohir.A03G074300, Gohir.A05G136100, Gohir.A05G287500, Gohir.A05G320400, Gohir.A05G320508, Gohir.A05G358900, Gohir.A05G395600, Gohir.A05G407100, Gohir.A06G182800, Gohir.A06G196400, Gohir.A07G056800, Gohir.A07G221100, Gohir.A09G080200, Gohir.A10G042950, Gohir.A10G043100, Gohir.A10G046600, Gohir.A10G057800, Gohir.A10G194400, Gohir.A12G139000, Gohir.A12G173600, Gohir.D01G134400, Gohir.D02G003300,
Gohir.D03G100600, Gohir.D04G008500, Gohir.D04G019400, Gohir.D04G055300, Gohir.D05G138100, Gohir.D05G288700, Gohir.D05G322600, Gohir.D06G189600, Gohir.D06G203900, Gohir.D07G061100, Gohir.D07G227800, Gohir.D08G197233, Gohir.D09G080200, Gohir.D10G043950, Gohir.D10G044100, Gohir.D10G047900, Gohir.D10G059600, Gohir.D10G201500, Gohir.D12G143400, Gohir.D12G176100

Scramblase (2):
Gohir.D09G053900, Gohir.A09G055000

MapMan bin: Lipid metabolism > lipid trafficking > endoplasmic reticulum-plastid lipid transfer > phospholipid transverse translocation
Identifier: 5.8.2.1
Parent bin: Lipid metabolism > lipid trafficking > endoplasmic reticulum-plastid lipid transfer
Child terms with annotated genes: Lipid metabolism > lipid trafficking > endoplasmic reticulum-plastid lipid transfer > phospholipid transverse translocation > ALA-ALIS flippase complex (45); Lipid metabolism > lipid trafficking > endoplasmic reticulum-plastid lipid transfer > phospholipid transverse translocation > phospholipid scramblase (2)
